LPS lipid A biosynthesis in Xenorhabdus miraniensis

Class: Bacterial outer membrane biogenesis. Proteins placed by automatic annotation (unreviewed entries).

Member: UDP-N-acetylglucosamine diphosphorylase (EC 2.7.7.23); glucosamine-1-phosphate N-acetyltransferase (EC 2.3.1.157). Genes: glmU (Xmir_00624, A0A2D0JVP7)
  N-acetyl-alpha-D-glucosamine 1-phosphate + UTP + H(+) = UDP-N-acetyl-alpha-D-glucosamine + diphosphate [RHEA:13509]
  alpha-D-glucosamine 1-phosphate + acetyl-CoA = N-acetyl-alpha-D-glucosamine 1-phosphate + CoA + H(+) [RHEA:13725]
